Organism: Cryobacterium cryoconiti. Proteins placed by automatic annotation (unreviewed entries).

Sub-pathway: D-ribose 5-phosphate from beta-D-ribopyranose
Step 1 of 2: D-ribose pyranase (EC 5.4.99.62). Genes: rbsD (E3T49_15880, A0A4Y8JR85)
  beta-D-ribopyranose = beta-D-ribofuranose [RHEA:25432]
Step 2 of 2: ribokinase (EC 2.7.1.15). Genes: rbsK (E3T49_15875, A0A4Y8JRB0), rbsK (E3T49_05255, A0A4Y8JX59)
  D-ribose + ATP = D-ribose 5-phosphate + ADP + H(+) [RHEA:13697]

Pathway: D-ribose degradation (carbohydrate metabolism) in Cryobacterium cryoconiti.
